Organism: Amylolactobacillus amylotrophicus DSM 20534. Proteins placed by automatic annotation (unreviewed entries).

Member: tRNA-guanosine(34) preQ1 transglycosylase (EC 2.4.2.29). Genes: tgt (FC62_GL001294, A0A0R1GUA8)
  7-aminomethyl-7-carbaguanine + guanosine(34) in tRNA = 7-aminomethyl-7-carbaguanosine(34) in tRNA + guanine [RHEA:24104]
Member: S-adenosylmethionine:tRNA ribosyltransferase-isomerase (EC 2.4.99.17). Genes: queA (FC62_GL001295, A0A0R1GUW7)
  7-aminomethyl-7-carbaguanosine(34) in tRNA + S-adenosyl-L-methionine = epoxyqueuosine(34) in tRNA + adenine + L-methionine + 2 H(+) [RHEA:32155]

Pathway: tRNA-queuosine biosynthesis (trna modification) in Amylolactobacillus amylotrophicus DSM 20534.
